UDP-N-acetyl-alpha-D-glucosamine biosynthesis in Xanthomonas oryzae pv. oryzae PXO99A

Class: Nucleotide-sugar biosynthesis. Proteins placed by automatic annotation (unreviewed entries).

Sub-pathway: UDP-N-acetyl-alpha-D-glucosamine from N-acetyl-alpha-D-glucosamine 1-phosphate
Step 1 of 1: UDP-N-acetylglucosamine diphosphorylase (EC 2.7.7.23); glucosamine-1-phosphate N-acetyltransferase (EC 2.3.1.157). Genes: glmU (PXO_03117, A0A0K0GQC1)
  N-acetyl-alpha-D-glucosamine 1-phosphate + UTP + H(+) = UDP-N-acetyl-alpha-D-glucosamine + diphosphate [RHEA:13509]
  alpha-D-glucosamine 1-phosphate + acetyl-CoA = N-acetyl-alpha-D-glucosamine 1-phosphate + CoA + H(+) [RHEA:13725]
